Alanine, aspartate and glutamate metabolism - Faecalibacterium taiwanense
KEGG pathway ftk00250
Organism: Faecalibacterium taiwanense (Prokaryotes > Bacteria > Clostridia > Faecalibacterium)
Projected from a reference pathway through KEGG orthologs, so not all of it need apply to this organism.
Only part of this genome's gene assignments is listed here.
Class: Metabolism > Amino acid metabolism

[Reactions]
* L-Glutamate <=> Ammonia + 2-Oxoglutarate. L-Glutamate + NADP+ + H2O <=> 2-Oxoglutarate + Ammonia + NADPH + H+ (R00248, EC 1.4.1.13, 1.4.1.4). Catalysed by glutamate dehydrogenase (NADP+): gdhA (PXT33_009140); glutamate synthase (NADPH) large chain: gltB (PXT33_009150).
* L-Glutamine + 2-Oxoglutarate => L-Glutamate. 2 L-Glutamate + NADP+ <=> L-Glutamine + 2-Oxoglutarate + NADPH + H+ (R00114, EC 1.4.1.13). Catalysed by glutamate synthase (NADPH) large chain: gltB.
* L-Glutamine => Ammonia + L-Glutamate. L-Glutamine + H2O <=> L-Glutamate + Ammonia (R00256, EC 6.3.5.5). Catalysed by carbamoyl-phosphate synthase large subunit: carB (PXT33_002935).
* L-Glutamine => Carbamoyl phosphate. 2 ATP + L-Glutamine + HCO3- + H2O <=> 2 ADP + Orthophosphate + L-Glutamate + Carbamoyl phosphate (R00575, EC 6.3.5.5). Catalysed by carbamoyl-phosphate synthase large subunit: carB.
* L-Glutamine => D-Glucosamine 6-phosphate. L-Glutamine + D-Fructose 6-phosphate <=> L-Glutamate + D-Glucosamine 6-phosphate (R00768, EC 2.6.1.16). Catalysed by glutamine---fructose-6-phosphate transaminase (isomerizing): glmS (PXT33_007005).
* L-Glutamine => 5-Phosphoribosylamine. 5-Phosphoribosylamine + Diphosphate + L-Glutamate <=> L-Glutamine + 5-Phospho-alpha-D-ribose 1-diphosphate + H2O (R01072, EC 2.4.2.14). Catalysed by amidophosphoribosyltransferase: purF (PXT33_010820).
* L-Aspartate => L-Asparagine. ATP + L-Aspartate + Ammonia <=> AMP + Diphosphate + L-Asparagine (R00483, EC 6.3.1.1). Catalysed by aspartate--ammonia ligase: asnA (PXT33_012925).
* L-Aspartate <=> L-Asparagine. ATP + L-Aspartate + L-Glutamine + H2O <=> AMP + Diphosphate + L-Asparagine + L-Glutamate (R00578, EC 6.3.5.4). Catalysed by asparagine synthase (glutamine-hydrolysing): asnB (PXT33_011080).
* N6-(1,2-Dicarboxyethyl)-AMP => Fumarate. N6-(1,2-Dicarboxyethyl)-AMP <=> Fumarate + AMP (R01083, EC 4.3.2.2). Catalysed by adenylosuccinate lyase: purB (PXT33_010785).
* L-Aspartate => N-Carbamoyl-L-aspartate. Carbamoyl phosphate + L-Aspartate <=> Orthophosphate + N-Carbamoyl-L-aspartate (R01397, EC 2.1.3.2). Catalysed by aspartate carbamoyltransferase catalytic subunit: pyrB (PXT33_007460), pyrB (PXT33_010070).
* N-(L-Arginino)succinate => Fumarate. N-(L-Arginino)succinate <=> Fumarate + L-Arginine (R01086, EC 4.3.2.1). Catalysed by argininosuccinate lyase: argH (PXT33_001050).
